Organism: Digitaria exilis
Source: MapMan bin assignment (PLAZA 5.0)

Genes assigned to this bin (2):
- Dexi3B01G0034170
- Dexi3A01G0032650

MapMan bin: Solute transport > channels > magnesium cation transporter (MMgT)
Identifier: 24.3.13
Parent bin: Solute transport > channels
